Clusters of the STRING functional association network
Organism: Streptomyces cellulosae

Structural constituent of ribosome: GCA_000721105_00885; GCA_000721105_02064; GCA_000721105_02090; GCA_000721105_02092; GCA_000721105_02093; GCA_000721105_02663; GCA_000721105_02679; GCA_000721105_02712; GCA_000721105_03072; GCA_000721105_03975; GCA_000721105_04315; GCA_000721105_04316; GCA_000721105_04327; GCA_000721105_04330; GCA_000721105_04331; GCA_000721105_04336; GCA_000721105_04339; GCA_000721105_04340; GCA_000721105_04343; GCA_000721105_04344; GCA_000721105_04345; GCA_000721105_04346; GCA_000721105_04347; GCA_000721105_04348; GCA_000721105_04350; GCA_000721105_04352; GCA_000721105_04353; GCA_000721105_04355; GCA_000721105_04383; GCA_000721105_04387; GCA_000721105_04388; GCA_000721105_04399; GCA_000721105_04561; GCA_000721105_04621; GCA_000721105_04622; GCA_000721105_05682; GCA_000721105_05683; GCA_000721105_05719
Structural constituent of ribosome: GCA_000721105_02064; GCA_000721105_02090; GCA_000721105_02092; GCA_000721105_02093; GCA_000721105_02679; GCA_000721105_02712; GCA_000721105_03072; GCA_000721105_04315; GCA_000721105_04316; GCA_000721105_04327; GCA_000721105_04330; GCA_000721105_04331; GCA_000721105_04339; GCA_000721105_04340; GCA_000721105_04343; GCA_000721105_04344; GCA_000721105_04345; GCA_000721105_04347; GCA_000721105_04353; GCA_000721105_04399; GCA_000721105_04561; GCA_000721105_04621; GCA_000721105_05682; GCA_000721105_05683; GCA_000721105_05719
Mixed, incl. KR domain, and Enoyl-(Acyl carrier protein) reductase: GCA_000721105_00096; GCA_000721105_00207; GCA_000721105_00211; GCA_000721105_00971; GCA_000721105_00972; GCA_000721105_00974; GCA_000721105_01007; GCA_000721105_01010; GCA_000721105_01018; GCA_000721105_01035; GCA_000721105_01047; GCA_000721105_01533; GCA_000721105_01633; GCA_000721105_01704; GCA_000721105_01726; GCA_000721105_01728; GCA_000721105_01905; GCA_000721105_02126; GCA_000721105_03008; GCA_000721105_04397; GCA_000721105_04398; GCA_000721105_05112; GCA_000721105_05233; GCA_000721105_05809; GCA_000721105_05818; GCA_000721105_06263; GCA_000721105_06382; GCA_000721105_06800; GCA_000721105_06889; GCA_000721105_07461; GCA_000721105_08189; GCA_000721105_08196; GCA_000721105_08198; GCA_000721105_08199
Mixed, incl. Enoyl-(Acyl carrier protein) reductase, and Sulfate permease family: GCA_000721105_00096; GCA_000721105_00971; GCA_000721105_00972; GCA_000721105_01018; GCA_000721105_01047; GCA_000721105_01533; GCA_000721105_01633; GCA_000721105_01704; GCA_000721105_01726; GCA_000721105_01728; GCA_000721105_01905; GCA_000721105_03008; GCA_000721105_05233; GCA_000721105_05809; GCA_000721105_06263; GCA_000721105_06382; GCA_000721105_06889; GCA_000721105_07461; GCA_000721105_08189; GCA_000721105_08196; GCA_000721105_08198; GCA_000721105_08199
Large ribosomal subunit, and Methylation: GCA_000721105_02663; GCA_000721105_04336; GCA_000721105_04348; GCA_000721105_04355; GCA_000721105_04383; GCA_000721105_04387; GCA_000721105_04388; GCA_000721105_04622
Mixed, incl. Sulfate permease family, and DNA repair complex: GCA_000721105_00096; GCA_000721105_01533; GCA_000721105_01728; GCA_000721105_01905; GCA_000721105_03008; GCA_000721105_06263; GCA_000721105_06382; GCA_000721105_06889; GCA_000721105_07461; GCA_000721105_08198; GCA_000721105_08199
Cytosolic small ribosomal subunit, and Initiation factor: GCA_000721105_03986; GCA_000721105_04332; GCA_000721105_04351; GCA_000721105_04354; GCA_000721105_08072
Mixed, incl. Sulfate permease family, and Myosin phosphatase activity: GCA_000721105_01905; GCA_000721105_03008; GCA_000721105_06263; GCA_000721105_06382; GCA_000721105_06889; GCA_000721105_08198
Mixed, incl. Transcription antitermination, and RNA polymerase: GCA_000721105_02603; GCA_000721105_04328; GCA_000721105_04341; GCA_000721105_04381; GCA_000721105_04384; GCA_000721105_04389; GCA_000721105_06446
Mixed, incl. Ribosomal protein L31, and Plant-pathogen interaction: GCA_000721105_06860; GCA_000721105_06875; GCA_000721105_06876; GCA_000721105_06877; GCA_000721105_08326
Mixed, incl. Ribosomal protein L31, and Translation regulation: GCA_000721105_01368; GCA_000721105_04338; GCA_000721105_04379; GCA_000721105_08886; GCA_000721105_08954
Mixed, incl. threonyl-tRNA aminoacylation, and Small ribosomal subunit: GCA_000721105_01934; GCA_000721105_02450; GCA_000721105_02683; GCA_000721105_02702; GCA_000721105_02703; GCA_000721105_03931; GCA_000721105_04342; GCA_000721105_04356; GCA_000721105_05658; GCA_000721105_08035
UTP metabolic process, and Small ribosomal subunit: GCA_000721105_02683; GCA_000721105_04342; GCA_000721105_04356; GCA_000721105_05658; GCA_000721105_08035
Mixed, incl. mRNA metabolic process, and Cyclophilin type peptidyl-prolyl cis-trans isomerase/CLD: GCA_000721105_02314; GCA_000721105_02598; GCA_000721105_05592; GCA_000721105_06448; GCA_000721105_06747; GCA_000721105_07592; GCA_000721105_07814
Protein targeting, and 60Kd inner membrane protein: GCA_000721105_02066; GCA_000721105_02588; GCA_000721105_02687; GCA_000721105_02693; GCA_000721105_03946; GCA_000721105_03947; GCA_000721105_03948; GCA_000721105_04335; GCA_000721105_04390; GCA_000721105_06378; GCA_000721105_08890
Protein targeting: GCA_000721105_02687; GCA_000721105_02693; GCA_000721105_04335; GCA_000721105_04390; GCA_000721105_06378; GCA_000721105_08890
Mixed, incl. RNA 2-O ribose methyltransferase substrate binding, and RNA pseudouridylate synthase: GCA_000721105_01393; GCA_000721105_02047; GCA_000721105_04623; GCA_000721105_04714; GCA_000721105_05684; GCA_000721105_05699; GCA_000721105_07670
Mixed, incl. 3 exoribonuclease family, domain 2, and 3-5 exonuclease: GCA_000721105_01155; GCA_000721105_02531; GCA_000721105_04774; GCA_000721105_05676; GCA_000721105_08071; GCA_000721105_08508; GCA_000721105_08559
Proton-transporting ATP synthase complex, and Peptidyl-glutamine methylation: GCA_000721105_04545; GCA_000721105_04546; GCA_000721105_04547; GCA_000721105_04548; GCA_000721105_04549; GCA_000721105_04550; GCA_000721105_04551; GCA_000721105_04552; GCA_000721105_04553; GCA_000721105_04554; GCA_000721105_04557; GCA_000721105_04558; GCA_000721105_04559; GCA_000721105_04560; GCA_000721105_08285
ATP synthesis: GCA_000721105_04546; GCA_000721105_04547; GCA_000721105_04548; GCA_000721105_04549; GCA_000721105_04550; GCA_000721105_04551; GCA_000721105_04552; GCA_000721105_04553
tRNA aminoacylation for protein translation, and aminoacyl-tRNA hydrolase activity: GCA_000721105_01949; GCA_000721105_01963; GCA_000721105_02319; GCA_000721105_02608; GCA_000721105_02685; GCA_000721105_02735; GCA_000721105_03073; GCA_000721105_03955; GCA_000721105_04213; GCA_000721105_04625; GCA_000721105_04626; GCA_000721105_04713; GCA_000721105_05030; GCA_000721105_05655; GCA_000721105_05708; GCA_000721105_05720; GCA_000721105_05784; GCA_000721105_06119; GCA_000721105_07143; GCA_000721105_07338; GCA_000721105_08166; GCA_000721105_08319; GCA_000721105_08703
tRNA aminoacylation for protein translation: GCA_000721105_01949; GCA_000721105_01963; GCA_000721105_02608; GCA_000721105_02685; GCA_000721105_02735; GCA_000721105_03955; GCA_000721105_04213; GCA_000721105_04625; GCA_000721105_04626; GCA_000721105_04713; GCA_000721105_05655; GCA_000721105_05708; GCA_000721105_06119; GCA_000721105_07143; GCA_000721105_08166; GCA_000721105_08319; GCA_000721105_08703
Aminoacyl-tRNA synthetase: GCA_000721105_01949; GCA_000721105_01963; GCA_000721105_02608; GCA_000721105_02685; GCA_000721105_02735; GCA_000721105_03955; GCA_000721105_04213; GCA_000721105_05655; GCA_000721105_05708; GCA_000721105_07143; GCA_000721105_08166
tRNA synthetases class I (I, L, M and V), and prolyl-tRNA aminoacylation: GCA_000721105_01949; GCA_000721105_02608; GCA_000721105_02735; GCA_000721105_04213; GCA_000721105_05708; GCA_000721105_08166
Mixed, incl. Sir2 family, and SNF2 Helicase protein: GCA_000721105_00971; GCA_000721105_00972; GCA_000721105_01018; GCA_000721105_01633; GCA_000721105_05809; GCA_000721105_08189; GCA_000721105_08196
Protein folding, and Protein quality control for misfolded or incompletely synthesized proteins: GCA_000721105_00680; GCA_000721105_00817; GCA_000721105_01296; GCA_000721105_01297; GCA_000721105_01326; GCA_000721105_01395; GCA_000721105_01491; GCA_000721105_01800; GCA_000721105_02539; GCA_000721105_02709; GCA_000721105_02842; GCA_000721105_02843; GCA_000721105_02844; GCA_000721105_02845; GCA_000721105_02858; GCA_000721105_02972; GCA_000721105_03123; GCA_000721105_03454; GCA_000721105_03877; GCA_000721105_03878; GCA_000721105_04281; GCA_000721105_04282; GCA_000721105_04749; GCA_000721105_04944; GCA_000721105_04986; GCA_000721105_05204; GCA_000721105_05205; GCA_000721105_05651; GCA_000721105_05652; GCA_000721105_05653; GCA_000721105_05730; GCA_000721105_05731; GCA_000721105_05982; GCA_000721105_05983; GCA_000721105_06442; GCA_000721105_06757; GCA_000721105_07318; GCA_000721105_07339; GCA_000721105_07393; GCA_000721105_07539; GCA_000721105_07837; GCA_000721105_07847; GCA_000721105_07848; GCA_000721105_07849; GCA_000721105_08403; GCA_000721105_08534; GCA_000721105_08804
Protein folding, and Protein quality control for misfolded or incompletely synthesized proteins: GCA_000721105_00680; GCA_000721105_00817; GCA_000721105_01296; GCA_000721105_01297; GCA_000721105_01326; GCA_000721105_01395; GCA_000721105_01491; GCA_000721105_01800; GCA_000721105_02539; GCA_000721105_02709; GCA_000721105_02842; GCA_000721105_02843; GCA_000721105_02844; GCA_000721105_02858; GCA_000721105_02972; GCA_000721105_03123; GCA_000721105_03454; GCA_000721105_03877; GCA_000721105_03878; GCA_000721105_04281; GCA_000721105_04282; GCA_000721105_04749; GCA_000721105_04944; GCA_000721105_04986; GCA_000721105_05204; GCA_000721105_05205; GCA_000721105_05651; GCA_000721105_05652; GCA_000721105_05653; GCA_000721105_05730; GCA_000721105_05731; GCA_000721105_05982; GCA_000721105_05983; GCA_000721105_06442; GCA_000721105_06757; GCA_000721105_07318; GCA_000721105_07339; GCA_000721105_07393; GCA_000721105_07837; GCA_000721105_08403; GCA_000721105_08534; GCA_000721105_08804
Protein folding: GCA_000721105_00817; GCA_000721105_01296; GCA_000721105_01297; GCA_000721105_01326; GCA_000721105_01395; GCA_000721105_01800; GCA_000721105_02539; GCA_000721105_02709; GCA_000721105_02842; GCA_000721105_02843; GCA_000721105_02844; GCA_000721105_02858; GCA_000721105_02972; GCA_000721105_03123; GCA_000721105_03454; GCA_000721105_03877; GCA_000721105_03878; GCA_000721105_04281; GCA_000721105_04282; GCA_000721105_04749; GCA_000721105_04944; GCA_000721105_04986; GCA_000721105_05204; GCA_000721105_05205; GCA_000721105_05730; GCA_000721105_05731; GCA_000721105_06442; GCA_000721105_07318; GCA_000721105_07393; GCA_000721105_07837; GCA_000721105_08804
Stress response, and De novo post-translational protein folding: GCA_000721105_01296; GCA_000721105_01297; GCA_000721105_02539; GCA_000721105_02842; GCA_000721105_02843; GCA_000721105_02844; GCA_000721105_02858; GCA_000721105_02972; GCA_000721105_03877; GCA_000721105_04281; GCA_000721105_04282; GCA_000721105_04749; GCA_000721105_05205; GCA_000721105_05730; GCA_000721105_07393; GCA_000721105_07837
Stress response: GCA_000721105_01296; GCA_000721105_01297; GCA_000721105_02842; GCA_000721105_02843; GCA_000721105_02844; GCA_000721105_02858; GCA_000721105_04281; GCA_000721105_04282; GCA_000721105_05205; GCA_000721105_05730; GCA_000721105_07837
De novo post-translational protein folding, and GrpE: GCA_000721105_02842; GCA_000721105_02843; GCA_000721105_02844; GCA_000721105_04281; GCA_000721105_04282
Unfolded protein binding, and Pigment binding: GCA_000721105_00817; GCA_000721105_01326; GCA_000721105_01395; GCA_000721105_01800; GCA_000721105_02709; GCA_000721105_03123; GCA_000721105_03878; GCA_000721105_04944; GCA_000721105_04986; GCA_000721105_05204; GCA_000721105_05731; GCA_000721105_07318; GCA_000721105_08804
Unfolded protein binding, and Mannose type O-glycan biosynthesis: GCA_000721105_01395; GCA_000721105_02709; GCA_000721105_03123; GCA_000721105_03878; GCA_000721105_04986; GCA_000721105_05204; GCA_000721105_05731; GCA_000721105_08804
Mixed, incl. Hsp90 protein, and Hsp70 protein: GCA_000721105_00817; GCA_000721105_01326; GCA_000721105_01800; GCA_000721105_04944; GCA_000721105_07318
Clp protease, and C-terminal, D2-small domain, of ClpB protein: GCA_000721105_00680; GCA_000721105_01491; GCA_000721105_05653; GCA_000721105_05982; GCA_000721105_05983
Guanosine tetraphosphate metabolic process, and Ppx/GppA phosphatase family: GCA_000721105_03821; GCA_000721105_03950; GCA_000721105_03951; GCA_000721105_05571; GCA_000721105_08715
Mixed, incl. 16S rRNA (adenine(1518)-N(6)/adenine(1519)-N(6))-dimethyltransferase activity, and TatD related DNase: GCA_000721105_03115; GCA_000721105_03117; GCA_000721105_03118; GCA_000721105_03119; GCA_000721105_03120
Mixed, incl. Sigma-70 factor, region 1.2, and Dinitrosyl-iron complex binding: GCA_000721105_01288; GCA_000721105_01289; GCA_000721105_03183; GCA_000721105_03331; GCA_000721105_03540; GCA_000721105_03849; GCA_000721105_03988; GCA_000721105_04274; GCA_000721105_04275; GCA_000721105_04276; GCA_000721105_04382; GCA_000721105_04710; GCA_000721105_04769; GCA_000721105_04770; GCA_000721105_04771; GCA_000721105_05032; GCA_000721105_05199; GCA_000721105_05780; GCA_000721105_05938; GCA_000721105_06462; GCA_000721105_06592; GCA_000721105_07355; GCA_000721105_08217; GCA_000721105_08999
